MapMan bin: Cell cycle organisation > cell cycle control > cyclin-dependent regulation > cyclin-dependent protein kinase complex > catalytic component CDKF
Species: Setaria italica
Database: MapMan bin assignment (PLAZA 5.0)
Identifier: 13.1.1.2.6
Parent bin: Cell cycle organisation > cell cycle control > cyclin-dependent regulation > cyclin-dependent protein kinase complex

Genes assigned to this bin (1):
- Seita.4G161200
